tRNA modification in Petrimonas mucosa ING2-E5A

Genome GCF_900095795.1 (Bacteroidota); 36 of 67 orthologous groups present.

- DusA, tRNA-dihydrouridine synthase (COG0042; EC 1.3.1.91): ING2E5A_RS01490 (WP_071135882.1, 329 aa)
- MiaA, tRNA A37 N6-isopentenylltransferase MiaA (COG0324; EC 2.5.1.75): ING2E5A_RS05715 (WP_071136584.1, 301 aa), ING2E5A_RS12725 (WP_071137726.1, 304 aa)
- MiaB, tRNA A37 methylthiotransferase MiaB (COG0621; EC 2.8.4.3): ING2E5A_RS04525 (WP_071136380.1, 431 aa), ING2E5A_RS06745 (WP_071136760.1, 451 aa), ING2E5A_RS10200 (WP_071137315.1, 439 aa)
- TsaB, tRNA A37 threonylcarbamoyladenosine modification protein TsaB (COG1214): ING2E5A_RS10630 (WP_071137378.1, 228 aa)
- TsaC, tRNA A37 threonylcarbamoyladenosine synthetase subunit TsaC/SUA5/YrdC (COG0009; EC 2.7.7.87): ING2E5A_RS01505 (WP_071135885.1, 202 aa), ING2E5A_RS12145 (WP_071137628.1, 187 aa)
- TsaD, tRNA A37 threonylcarbamoyltransferase TsaD (COG0533; EC 2.3.1.234): ING2E5A_RS06840 (WP_071136774.1, 338 aa)
- TsaE, tRNA A37 threonylcarbamoyladenosine biosynthesis protein TsaE (COG0802): ING2E5A_RS14370 (WP_071138001.1, 140 aa)
- TcdA, tRNA A37 threonylcarbamoyladenosine dehydratase (COG1179): ING2E5A_RS07225 (WP_071136836.1, 253 aa)
- TrmB, tRNA G46 N7-methylase TrmB (COG0220; EC 2.1.1.33): ING2E5A_RS11525 (WP_071137521.1, 246 aa)
- TrmD, tRNA G37 N-methylase TrmD (COG0336; EC 2.1.1.228): ING2E5A_RS12035 (WP_071137607.1, 235 aa)
- MnmA, tRNA U34 2-thiouridine synthase MnmA/TrmU, contains the PP-loop ATPase domain (COG0482; EC 2.8.1.13): ING2E5A_RS14710 (WP_071138055.1, 354 aa)
- MnmC, tRNA U34 5-methylaminomethyl-2-thiouridine-forming methyltransferase MnmC (COG4121; EC 2.1.1.61): ING2E5A_RS00915 (WP_071138114.1, 222 aa)
- MnmE, tRNA U34 5-carboxymethylaminomethyl modifying GTPase MnmE/TrmE (COG0486): ING2E5A_RS10015 (WP_071137284.1, 461 aa)
- MnmG, tRNA U34 5-carboxymethylaminomethyl modifying enzyme MnmG/GidA (COG0445): ING2E5A_RS01200 (WP_071135838.1, 624 aa)
- PcnB, tRNA nucleotidyltransferase/poly(A) polymerase (COG0617; EC 2.7.7.72): ING2E5A_RS09070 (WP_071137136.1, 477 aa)
- QueA, S-adenosylmethionine:tRNA-ribosyltransferase-isomerase (queuine synthetase) (COG0809; EC 2.4.99.17): ING2E5A_RS08800 (WP_071137088.1, 411 aa), ING2E5A_RS09035 (WP_071137129.1, 349 aa)
- QueC, 7-cyano-7-deazaguanine synthase (queuosine biosynthesis) (COG0603; EC 6.3.4.20): ING2E5A_RS07795 (WP_071136921.1, 224 aa)
- QueD, 6-pyruvoyl-tetrahydropterin synthase (COG0720; EC 4.1.2.50): ING2E5A_RS00950 (WP_071135793.1, 121 aa)
- QueE, 7-carboxy-7-deazaguanine synthase NrdG/QueE (COG0602; EC:4.3.99.3): ING2E5A_RS00945 (WP_071135792.1, 193 aa)
- QueFC, NADPH-dependent 7-cyano-7-deazaguanine reductase QueF, C-terminal domain (COG0780; EC 1.7.1.13): ING2E5A_RS07790 (WP_071136920.1, 156 aa)
- QueG, Epoxyqueuosine reductase QueG (queuosine biosynthesis) (COG1600; EC 1.17.99.6): ING2E5A_RS03100 (WP_071136146.1, 311 aa)
- SpoU, tRNA G18 (ribose-2'-O)-methylase SpoU (COG0566; EC 2.1.1.34): ING2E5A_RS02170 (WP_071135996.1, 262 aa), ING2E5A_RS03390 (WP_071138173.1, 179 aa), ING2E5A_RS07835 (WP_071136928.1, 250 aa), ING2E5A_RS11625 (WP_071137539.1, 244 aa)
- TadA, tRNA(Arg) A34 adenosine deaminase TadA (COG0590; EC 3.5.4.33): ING2E5A_RS04405 (WP_071136361.1, 144 aa)
- RluF, tRNA(Tyr)-35 pseudouridylate synthase RluF (COG1187): ING2E5A_RS09130 (WP_071137148.1, 368 aa)
- Tgt, Queuine/archaeosine tRNA-ribosyltransferase (COG0343; EC 2.4.2.29): ING2E5A_RS00120 (WP_071135661.1, 376 aa)
- TilS, tRNA(Ile)-lysidine synthase TilS/MesJ or tRNA-C32 2-thiocytidine synthase TtcA (COG0037; EC 6.3.4.19;EC 2.8.1.-): ING2E5A_RS05485 (WP_071136543.1, 441 aa)
- TrmA, tRNA/tmRNA/rRNA uracil-C5-methylase, TrmA/RlmC/RlmD family (COG2265; EC 2.1.1.35;EC 2.1.1.189;EC 2.1.1.190): ING2E5A_RS02455 (WP_071136045.1, 470 aa)
- Dcm, tRNA-C38 C5-methylase DNMT2/TRDMT1 (COG0270; EC 2.1.1.204): ING2E5A_RS02735 (WP_071136084.1, 501 aa)
- CmoM, tRNA-U34 5-carboxymethoxyuridine methylase CmoM (COG2227; EC:2.1.1.-): ING2E5A_RS03380 (WP_071136192.1, 241 aa), ING2E5A_RS06500 (WP_197678529.1, 266 aa)
- TapT, tRNA-U47 aminocarboxypropyltransferase TapT (COG1187; EC:2.5.1.25): ING2E5A_RS09130 (WP_071137148.1, 368 aa)
- TrmN6, tRNA1(Val) A37 N6-methylase TrmN6 (COG4123; EC 2.1.1.223): ING2E5A_RS03675 (WP_071136242.1, 238 aa)
- TrmR, tRNA 5-hydroxyU34 O-methylase TrmR/YrrM (COG4122; EC 2.1.1.-): ING2E5A_RS02290 (WP_071136016.1, 208 aa), ING2E5A_RS03090 (WP_071136144.1, 235 aa), ING2E5A_RS12840 (WP_071137748.1, 211 aa)
- Trm14, tRNA-G6 N2-methylase Trm14 (COG0116; EC 2.1.1.256): ING2E5A_RS02900 (WP_231960426.1, 471 aa)
- TruA, tRNA-U38,U39,U40 pseudouridine synthase TruA (COG0101; EC 5.4.99.12): ING2E5A_RS05885 (WP_071136610.1, 251 aa)
- TruB, tRNA-U55 pseudouridine synthase TruB (COG0130; EC 5.4.99.25): ING2E5A_RS09040 (WP_071137130.1, 236 aa)
- Tyw1, Wyosine [tRNA(Phe)-imidazoG37] synthetase (COG0731; EC 4.1.3.44): ING2E5A_RS01255 (WP_071135848.1, 259 aa)
Not found in this genome: MiaE (COG4445), Bud32 (COG3642), Pcc1 (COG2892), Trm11 (COG1041), CCA1 (COG1746), Cgi121 (COG1617), Gcd14 (COG2519), Pus10 (COG1258), SEN2 (COG1676), SelU (COG2603), Tan1 (COG1818), Thg1 (COG4021), TiaS (COG1571), TmcA (COG1444), TmcAL (COG1323), Trl1 (COG5324), Trm4 (COG0144), Trm5 (COG2520), Trm7 (COG0293), TrmFO (COG1206), TrmJ (COG0565), CmoB (COG0500), TrmK (COG2384), TrmL (COG0219), TrmO (COG1720), TrmY (COG1901), Trm1 (COG1867), Trm10 (COG2419), TruD (COG0585), Tyw3 (COG1590),  (COG2117)
